Thyroid hormone synthesis - Gracilinanus agilis (agile gracile opossum)
KEGG pathway gas04918
Organism: Gracilinanus agilis (agile gracile opossum) (Eukaryotes > Animals > Mammals > Didelphimorphia)
Genes are placed on KEGG's reference pathway by orthology. The organism may not use every step.
Class: Organismal Systems > Endocrine system

Interactions and regulation (reference wiring, genes placed by orthology):
- TSHB/CGA/123255757 [TSHB] activates TSHR.
- TSHR activates GNAS.
- GNAS activates ADCY1 group (ADCY1, ADCY2, ADCY3, ADCY4, ADCY5, ADCY6, ADCY7, ADCY8, ADCY9).
- ADCY1 group activates 3',5'-Cyclic AMP.
- 3',5'-Cyclic AMP activates PRKACA/PRKACB/123254019 [PKA].
- PRKACA/PRKACB/123254019 [PKA] activates PAX8 and CREB1 group (CREB1, ATF2, ATF4, CREB3, CREB3L3, CREB3L4, CREB3L2, CREB3L1, ATF6B).
- PLCB1 group (PLCB1, PLCB2, PLCB4, PLCB3) activates Diacylglycerol and D-myo-Inositol 1,4,5-trisphosphate.
- D-myo-Inositol 1,4,5-trisphosphate activates ITPR1/ITPR2/ITPR3.
- Diacylglycerol activates PRKCA group (PRKCA, PRKCB, 123254168 [PRKCG], 123255143 [PRKCG]).
- PRKCA group activates PAX8 and CREB1 group.
- DUOXA2 activates DUOX1/123234061 [DUOX].

Genes:
- GSR (123252039): LOW QUALITY PROTEIN: glutathione reductase, mitochondrial [K00383; EC 1.8.1.7]
- TPO (123233464): thyroid peroxidase [K00431; EC 1.11.1.8]
- GPX1 (123230784): glutathione peroxidase 1 [K00432; EC 1.11.1.9]
- GPX8 (123231479): probable glutathione peroxidase 8 isoform X1 [K00432; EC 1.11.1.9]
- GPX3 (123237520): glutathione peroxidase 3 [K00432; EC 1.11.1.9]
- GPX2 (123237733): glutathione peroxidase 2 [K00432; EC 1.11.1.9]
- GPX7 (123245808): glutathione peroxidase 7 [K00432; EC 1.11.1.9]
- ATP1A3 (123240805): sodium/potassium-transporting ATPase subunit alpha-3 [K01539; EC 7.2.2.13]
- ATP1A1 (123244129): sodium/potassium-transporting ATPase subunit alpha-1 [K01539; EC 7.2.2.13]
- 123246045: sodium/potassium-transporting ATPase subunit alpha-2-like [K01539; EC 7.2.2.13]
- 123247014: sodium/potassium-transporting ATPase subunit alpha-2 isoform X1 [K01539; EC 7.2.2.13]
- ATP1B3 (123242772): sodium/potassium-transporting ATPase subunit beta-3 [K01540]
- ATP1B2 (123244947): sodium/potassium-transporting ATPase subunit beta-2 [K01540]
- ATP1B1 (123245269): sodium/potassium-transporting ATPase subunit beta-1 [K01540]
- ATP1B4 (123253476): protein ATP1B4 [K01540]
- PRKCA (123245333): protein kinase C alpha type isoform X1 [K02677; EC 2.7.11.13]
- TSHR (123235883): thyrotropin receptor [K04249]
- PRKACA (123232104): cAMP-dependent protein kinase catalytic subunit alpha [K04345; EC 2.7.11.11]
- PRKACB (123247653): cAMP-dependent protein kinase catalytic subunit beta isoform X1 [K04345; EC 2.7.11.11]
- 123254019: cAMP-dependent protein kinase catalytic subunit alpha [K04345; EC 2.7.11.11]
- ATF4 (123250763): cyclic AMP-dependent transcription factor ATF-4 [K04374]
- ATF2 (123242200): cyclic AMP-dependent transcription factor ATF-2 [K04450]
- GNAS (123237154): guanine nucleotide-binding protein G(s) subunit alpha isoform X1 [K04632]
- ITPR1 (123247136): inositol 1,4,5-trisphosphate receptor type 1 [K04958]
- ITPR2 (123250011): inositol 1,4,5-trisphosphate receptor type 2 [K04959]
- ITPR3 (123246373): inositol 1,4,5-trisphosphate receptor type 3 [K04960]
- TSHB (123246726): thyrotropin subunit beta [K05251]
- 123255757: thyrotropin subunit beta [K05251]
- PLCB1 (123233371): 1-phosphatidylinositol 4,5-bisphosphate phosphodiesterase beta-1 [K05858; EC 3.1.4.11]
- PLCB2 (123234085): 1-phosphatidylinositol 4,5-bisphosphate phosphodiesterase beta-2 [K05858; EC 3.1.4.11]
- PLCB4 (123236899): 1-phosphatidylinositol 4,5-bisphosphate phosphodiesterase beta-4 isoform X1 [K05858; EC 3.1.4.11]
- PLCB3 (123252777): 1-phosphatidylinositol 4,5-bisphosphate phosphodiesterase beta-3 [K05858; EC 3.1.4.11]
- CREB1 (123242713): cyclic AMP-responsive element-binding protein 1 isoform X1 [K05870]
- LRP2 (123241450): low density lipoprotein-related protein 2 [K06233]
- ADCY1 (123247570): adenylate cyclase type 1 [K08041; EC 4.6.1.1]
- ADCY2 (123252650): adenylate cyclase type 2 [K08042; EC 4.6.1.1]
- ADCY3 (123235004): adenylate cyclase type 3 isoform X1 [K08043; EC 4.6.1.1]
- ADCY4 (123237960): adenylate cyclase type 4 [K08044; EC 4.6.1.1]
- ADCY5 (123242354): adenylate cyclase type 5 isoform X1 [K08045; EC 4.6.1.1]
- ADCY6 (123250524): adenylate cyclase type 6 [K08046; EC 4.6.1.1]
- ADCY7 (123233664): adenylate cyclase type 7 [K08047; EC 4.6.1.1]
- ADCY8 (123241596): adenylate cyclase type 8 [K08048; EC 4.6.1.1]
- ADCY9 (123231736): adenylate cyclase type 9 isoform X1 [K08049; EC 4.6.1.1]
- CANX (123237458): calnexin isoform X1 [K08054]
- 123239995: calnexin [K08054]
- CGA (123247080): glycoprotein hormones alpha chain [K08522]
- CREB3 (123232395): cyclic AMP-responsive element-binding protein 3 [K09048]
- CREB3L3 (123242984): cyclic AMP-responsive element-binding protein 3-like protein 3 isoform X1 [K09048]
- CREB3L4 (123247071): LOW QUALITY PROTEIN: cyclic AMP-responsive element-binding protein 3-like protein 4 [K09048]
- CREB3L2 (123249476): cyclic AMP-responsive element-binding protein 3-like protein 2 [K09048]
- CREB3L1 (123252575): cyclic AMP-responsive element-binding protein 3-like protein 1 [K09048]
- ATF6B (123245162): cyclic AMP-dependent transcription factor ATF-6 beta isoform X1 [K09049]
- PAX8 (123236705): paired box protein 8 [K09293]
- NKX2-1 (123235756): homeobox protein Nkx-2.1 [K09342]
- FOXE1 (123231263): forkhead box protein E [K09398]
- HSP90B1 (123248587): endoplasmin [K09487]
- HSPA5 (123237359): endoplasmic reticulum chaperone BiP [K09490; EC 5.6.1.10]
- PDIA4 (123248712): protein disulfide-isomerase A4 isoform X1 [K09582; EC 5.3.4.1]
- 123243705: asialoglycoprotein receptor 1-like [K10063]
- 123234061: dual oxidase 2-like [K13411; EC 1.6.3.1, 1.11.1.-]
- DUOX1 (123235930): dual oxidase 1 [K13411; EC 1.6.3.1, 1.11.1.-]
- SLC5A5 (123256796): sodium\/iodide cotransporter [K14385]
- SLC26A4 (123248467): pendrin [K14702]
- ALB (123252999): albumin [K16141]
- IYD (123245732): iodotyrosine deiodinase 1 isoform X1 [K17231; EC 1.21.1.1]
- DUOXA2 (123235931): dual oxidase maturation factor 2 [K17232]
- PRKCB (123231861): protein kinase C beta type isoform X1 [K19662; EC 2.7.11.13]
- 123254168: protein kinase C gamma type-like [K19663; EC 2.7.11.13]
- 123255143: protein kinase C gamma type-like [K19663; EC 2.7.11.13]
- TTR (123254669): transthyretin [K20731]
- 123235664: thyroxine-binding globulin [K20734]
